Pathway: Protein export - Capnocytophaga cynodegmi
KEGG pathway ccyn03060
Organism: Capnocytophaga cynodegmi (Prokaryotes > Bacteria > Bacteroidota > Capnocytophaga)
Genes are placed on KEGG's reference pathway by orthology. The organism may not use every step.
Only part of this genome's gene assignments is listed here.
Class: Genetic Information Processing > Folding, sorting and degradation

Genes
  ffs (CGC48_07865): signal recognition particle 4.5S RNA [K01983]
  secA (CGC48_01615): preprotein translocase subunit SecA [K03070; EC 7.4.2.8]
  secE (CGC48_08940): preprotein translocase subunit SecE [K03073]
  lepB (CGC48_11085): signal peptidase I [K03100; EC 3.4.21.89]
  tatC (CGC48_10535): sec-independent protein translocase protein TatC [K03118]
  yajC (CGC48_11040): preprotein translocase subunit YajC [K03210]
  CGC48_10815: protein translocase subunit SecDF [K12257]
